# Solute transport > carrier-mediated transport > APC superfamily

Organism: Elaeis guineensis
Source: MapMan bin assignment (PLAZA 5.0)

Solute transport > carrier-mediated transport > APC superfamily > SulP family (23):
- p5.00_sc00003_p0092
- p5.00_sc00018_p0254
- p5.00_sc00031_p0026
- p5.00_sc00031_p0027
- p5.00_sc00032_p0005
- p5.00_sc00041_p0054
- p5.00_sc00041_p0055
- p5.00_sc00049_p0070
- p5.00_sc00049_p0072
- p5.00_sc00054_p0049
- p5.00_sc00069_p0145
- p5.00_sc00101_p0061
- p5.00_sc00101_p0062
- p5.00_sc00104_p0049
- p5.00_sc00105_p0010
- p5.00_sc00217_p0035
- p5.00_sc00270_p0002
- p5.00_sc00291_p0006
- p5.00_sc00291_p0007
- p5.00_sc00423_p0013
- p5.00_sc00888_p0001
- p5.00_sc00888_p0002
- p5.00_sc30312_p0001

Solute transport > carrier-mediated transport > APC superfamily > metal cation transporter (NRAMP) (6):
- p5.00_sc00022_p0029
- p5.00_sc00174_p0031
- p5.00_sc00312_p0008
- p5.00_sc00372_p0004
- p5.00_sc00698_p0001
- p5.00_sc00698_p0003

Solute transport > carrier-mediated transport > APC superfamily > NCS-1 family (4):
- p5.00_sc00149_p0035
- p5.00_sc00149_p0034
- p5.00_sc00097_p0019
- p5.00_sc00149_p0036

Solute transport > carrier-mediated transport > APC superfamily > NCS-2 family (16):
p5.00_sc01488_p0001, p5.00_sc00002_p0186, p5.00_sc00033_p0108, p5.00_sc00116_p0097, p5.00_sc00005_p0115, p5.00_sc00044_p0105, p5.00_sc00109_p0048, p5.00_sc00037_p0115, p5.00_sc00047_p0043, p5.00_sc00002_p0500, p5.00_sc00006_p0003, p5.00_sc00030_p0005, p5.00_sc00020_p0018, p5.00_sc00023_p0116, p5.00_sc00065_p0092, p5.00_sc00019_p0063

Solute transport > carrier-mediated transport > APC superfamily > AAAP family (44):
- p5.00_sc00336_p0006
- p5.00_sc00087_p0002
- p5.00_sc01115_p0002
- p5.00_sc00020_p0242
- p5.00_sc00006_p0023
- p5.00_sc00006_p0068
- p5.00_sc00130_p0053
- p5.00_sc31479_p0001
- p5.00_sc00075_p0099
- p5.00_sc00071_p0002
- p5.00_sc00123_p0014
- p5.00_sc01418_p0002
- p5.00_sc00029_p0050
- p5.00_sc00005_p0020
- p5.00_sc00130_p0054
- p5.00_sc00051_p0116
- p5.00_sc00051_p0115
- p5.00_sc00132_p0008
- p5.00_sc00042_p0043
- p5.00_sc00126_p0050
- p5.00_sc00232_p0016
- p5.00_sc00271_p0022
- p5.00_sc00051_p0056
- p5.00_sc00210_p0017
- p5.00_sc00428_p0002
- p5.00_sc00111_p0034
- p5.00_sc00045_p0109
- p5.00_sc00049_p0003
- p5.00_sc00130_p0007
- p5.00_sc00084_p0027
- p5.00_sc00015_p0013
- p5.00_sc00234_p0012
- p5.00_sc00571_p0006
- p5.00_sc00001_p0135
- p5.00_sc00130_p0008
- p5.00_sc00274_p0007
- p5.00_sc00004_p0202
- p5.00_sc00044_p0131
- p5.00_sc00084_p0075
- p5.00_sc00571_p0001
- p5.00_sc00198_p0044
- p5.00_sc00075_p0129
- p5.00_sc00037_p0040
- p5.00_sc00245_p0010

Solute transport > carrier-mediated transport > APC superfamily > APC family (22):
- p5.00_sc00048_p0020
- p5.00_sc00023_p0180
- p5.00_sc00182_p0053
- p5.00_sc00346_p0005
- p5.00_sc00023_p0119
- p5.00_sc00048_p0023
- p5.00_sc00161_p0011
- p5.00_sc00045_p0115
- p5.00_sc00001_p0229
- p5.00_sc02056_p0001
- p5.00_sc00247_p0010
- p5.00_sc00012_p0086
- p5.00_sc00141_p0007
- p5.00_sc00074_p0083
- p5.00_sc00372_p0005
- p5.00_sc00010_p0053
- p5.00_sc00001_p0230
- p5.00_sc00161_p0012
- p5.00_sc00048_p0021
- p5.00_sc00048_p0019
- p5.00_sc00008_p0180
- p5.00_sc00001_p0231

Solute transport > carrier-mediated transport > APC superfamily > borate transporter (BOR) (4):
p5.00_sc00007_p0208, p5.00_sc00018_p0266, p5.00_sc00025_p0168, p5.00_sc00220_p0044

Solute transport > carrier-mediated transport > APC superfamily > proton:urea symporter (DUR) (1):
- p5.00_sc00048_p0026

Solute transport > carrier-mediated transport > APC superfamily > aromatic amino acid transporter (HAAAP) (3):
p5.00_sc00172_p0010 p5.00_sc00205_p0009 p5.00_sc00003_p0392

Solute transport > carrier-mediated transport > APC superfamily > cation:chloride co-transporter (CCC) (2):
p5.00_sc00007_p0288, p5.00_sc00037_p0091

Identifier: 24.2.3
Parent bin: Solute transport > carrier-mediated transport
Child terms with annotated genes: Solute transport > carrier-mediated transport > APC superfamily > SulP family (23); Solute transport > carrier-mediated transport > APC superfamily > metal cation transporter (NRAMP) (6); Solute transport > carrier-mediated transport > APC superfamily > NCS-1 family (4); Solute transport > carrier-mediated transport > APC superfamily > NCS-2 family (16); Solute transport > carrier-mediated transport > APC superfamily > AAAP family (44); Solute transport > carrier-mediated transport > APC superfamily > APC family (22); Solute transport > carrier-mediated transport > APC superfamily > borate transporter (BOR) (4); Solute transport > carrier-mediated transport > APC superfamily > proton:urea symporter (DUR) (1); Solute transport > carrier-mediated transport > APC superfamily > aromatic amino acid transporter (HAAAP) (3); Solute transport > carrier-mediated transport > APC superfamily > cation:chloride co-transporter (CCC) (2)
